15q11q13 copy number variation
Organism: Danio rerio. WikiPathways WP5407.
This pathway was inferred from Homo sapiens pathway WP5407.gpml (WP5407_r140040) with a 85.0% conversion rate.
Classified as: disease pathway; chromosomal deletion syndrome; chromosomal duplication syndrome

Deletions or duplications of the region 15q11q13 are rare genetic copy number variations that have an increased risk of neuropsychiatric disorders. The most reported breakpoints are between chr15:29161368-30375967 (BP3-4) or chr15:29161368-32462776 (BP 3-5) (GRCh37). The chromosomal positions are taken from Kirov et al. 2014. 10.1016/j.biopsych.2013.07.022 and literature cited there.

Steps of the pathway:
- mitfb stimulates trpm1b (PMID 14744763)
- trpm1b binds trpm3:trpm1b complex (PMID 21278253)
- glutamate stimulates trpm1b
- Acetylcholine stimulates FO907089.1 (LOC101882451)
- FO907089.1 (LOC101882451) leads to Nicotinic acteylcholine receptor opens ion channels upon binding
- golga2 leads to Unknown function
- fan1 binds fancd2 (PMID 20603015)
- fan1 binds fanci (PMID 20671156)
- fan1 leads to DNA interstrand crosslink repair
- KLF13 stimulates CCL5 (PMID 11477107)
- KLF13 binds crebbpa (PMID 11748222)
- KLF13 binds serpinh1b (PMID 11748222)
- KLF13 binds kat2b (PMID 11748222)
- KLF13 binds (hdac1, sin3ab) (PMID 11477107)
- (hdac1, sin3ab) inhibits Transcription (PMID 11477107)
- OTUD7A leads to [Deubiquitination] (PMID 20622874, 23827681)
- mtmr10 leads to Unknown function
- apba2b binds stxbp1b (PMID 10833507)
- apba2b binds stx1a (PMID 10833507)
- apba2b binds stx1b (PMID 10833507)
- apba2b binds appb (PMID 10833507)
- apba2b binds rela (PMID 10833507)
- apba2b binds necab3 (PMID 10833507)
- tjp1b binds tjp3
- tjp1b binds tjp2b (PMID 17897942, 9792688)
- tjp1b binds oclna (PMID 7798316, 11734628, 12023291, 12154091, 15183511, 18823282, 20200156)
- tjp1b binds CALM (PMID 7798316, 11734628, 12023291, 12154091, 15183511, 18823282, 20200156)
- tjp1b binds Claudins (PMID 7798316, 11734628, 12023291, 12154091, 15183511, 18823282, 20200156)
- tjp1b binds cgna (PMID 7798316, 11734628, 12023291, 12154091, 15183511, 18823282, 20200156)
- tjp1b binds cxadr (PMID 7798316, 11734628, 12023291, 12154091, 15183511, 18823282, 20200156)
- tjp1b binds cx47.1 (gjc2) (PMID 7798316, 11734628, 12023291, 12154091, 15183511, 18823282, 20200156)
- tjp1b binds GJD3 (PMID 7798316, 11734628, 12023291, 12154091, 15183511, 18823282, 20200156)
- tjp1b binds ubn1 (PMID 7798316, 11734628, 12023291, 12154091, 15183511, 18823282, 20200156)
- tjp1b binds cdc42bpb (PMID 20093627, 21240187)
- tjp1b binds myzap (PMID 20093627, 21240187)
- tjp1b binds cx40.8 (gja1a) (PMID 18636092)
- tjp1b binds ankrd2 (PMID 22016770)
- tjp1b binds F-actin (PMID 9792688)
- tjp1b binds dnmbp (PMID 17015620)
- tjp1b binds zgc:66426 (spef1) (PMID 31473225)
- fam189a1 (entrep2) leads to Unknown function
- NSMCE3 binds slf2:smc5:nsmce4a:nsmce1:NSMCE2:NSMCE3:si:dkey-119f1.1:slf1:SMC5-SMC6 SUMO ligase complex complex (PMID 20864041, 27427983)
- FO907089.1 (LOC101882451) needs CABZ01095001.1 (PMID 15504725, 16120769)
- canx stimulates FO907089.1 (LOC101882451) (PMID 32783947)
- lypd6 inhibits FO907089.1 (LOC101882451) (PMID 27344019)
- (Ni²⁺, Mg²⁺, Ba²⁺, Ca²⁺, Mn²⁺, Na⁺) leads to (Na⁺, Ni²⁺, Mg²⁺, Ba²⁺, Ca²⁺, Mn²⁺) (catalysed by trpm1b; PMID 19436059, 21278253)
- Zn²⁺ leads to Zn²⁺ (catalysed by trpm3:trpm1b complex; PMID 21278253)

Also drawn, without a connecting line: dre-mir-204-2

Gene products (49): dre-mir-204-2, slf2, smc5, nsmce4a, nsmce1, nsmce2, si:dkey-119f1.1, slf1, serpinh1b, CABZ01095001.1, myzap, LOC101882451, rela, fancd2, tjp3, fanci, tjp1b, cdc42bpb, otud7a, mitfb, stx1a, trpm1b, gjc2, spef1, stx1b, golga2, stxbp1b, trpm3, hdac1, oclna, klf13, necab3, fan1, ubn1, sin3ab, cgna, ankrd2, gja1a, appb, canx, dnmbp, entrep2, kat2b, tjp2b, mtmr10, lypd6, cxadr, apba2b, crebbpa

Small molecules: glutamate (CHEBI:14321), Na⁺ (CHEBI:29101), Ni²⁺ (CHEBI:49786), Mg²⁺ (CHEBI:18420), Ba²⁺ (CHEBI:37136), Ca²⁺ (CHEBI:29108), Zn²⁺ (CHEBI:27363), Mn²⁺ (CHEBI:29035), Acetylcholine (HMDB00895)

Linked pathways: Deubiquitination
Diagram labels: dark; chr15:32462776 breakpoint 5; chr15:29161368 breakpoint 3; Cell
Notes on components:
- SMC5-SMC6 SUMO ligase complex: Complex portal
- NSMCE3: NDNL2, MAGEG1
- fam189a1 (entrep2): FAM189A1, KIAA0574
- kat2b: PCAF, P300/CBP-associated factor
References:
- Bremm A et al. (2010) Lys11-linked ubiquitin chains adopt compact conformations and are preferentially hydrolyzed by the deubiquitinase Cezanne. Nat Struct Mol Biol. PMID 20622874
- Kweon HJ et al. (2020) NACHO Engages N-Glycosylation ER Chaperone Pathways for α7 Nicotinic Receptor Assembly. Cell Rep. PMID 32783947
- van der Crabben SN et al. (2016) Destabilized SMC5/6 complex leads to chromosome breakage syndrome with severe lung disease. J Clin Invest. PMID 27427983
- Huo L et al. (2011) Cdc42-dependent formation of the ZO-1/MRCKβ complex at the leading edge controls cell migration. EMBO J. PMID 21240187
- Tapia R et al. (2019) Sperm Flagellar 1 Binds Actin in Intestinal Epithelial Cells and Contributes to Formation of Filopodia and Lamellipodia. Gastroenterology. PMID 31473225
- Song CZ et al. (2002) Functional interaction between coactivators CBP/p300, PCAF, and transcription factor FKLF2. J Biol Chem. PMID 11748222
- Oancea E et al. (2009) TRPM1 forms ion channels associated with melanin content in melanocytes. Sci Signal. PMID 19436059
- Liu T et al. (2010) FAN1 acts with FANCI-FANCD2 to promote DNA interstrand cross-link repair. Science. PMID 20671156
- Williams ME et al. (2005) Ric-3 promotes functional expression of the nicotinic acetylcholine receptor alpha7 subunit in mammalian cells. J Biol Chem. PMID 15504725
- Otani T et al. (2006) Cdc42 GEF Tuba regulates the junctional configuration of simple epithelial cells. J Cell Biol. PMID 17015620
- MacKay C et al. (2010) Identification of KIAA1018/FAN1, a DNA repair nuclease recruited to DNA damage by monoubiquitinated FANCD2. Cell. PMID 20603015
- Wu J et al. (2007) Domain-swapped dimerization of the second PDZ domain of ZO2 may provide a structural basis for the polymerization of claudins. J Biol Chem. PMID 17897942
- Miller AJ et al. (2004) Transcriptional regulation of the melanoma prognostic marker melastatin (TRPM1) by MITF in melanocytes and melanoma. Cancer Res. PMID 14744763
- Fanning AS et al. (1998) The tight junction protein ZO-1 establishes a link between the transmembrane protein occludin and the actin cytoskeleton. J Biol Chem. PMID 9792688
- Lye MF et al. (2010) Insights into regulated ligand binding sites from the structure of ZO-1 Src homology 3-guanylate kinase module. J Biol Chem. PMID 20200156
- Mevissen TE et al. (2013) OTU deubiquitinases reveal mechanisms of linkage specificity and enable ubiquitin chain restriction analysis. Cell. PMID 23827681
- Aho S et al. (2009) Characterization of the ubinuclein protein as a new member of the nuclear and adhesion complex components (NACos). Biol Cell. PMID 18823282
- Seeger TS et al. (2010) Myozap, a novel intercalated disc protein, activates serum response factor-dependent signaling and is required to maintain cardiac function in vivo. Circ Res. PMID 20093627
- Lansdell SJ et al. (2005) RIC-3 enhances functional expression of multiple nicotinic acetylcholine receptor subtypes in mammalian cells. Mol Pharmacol. PMID 16120769
- Kaczynski J et al. (2001) The Sp1-like protein BTEB3 inhibits transcription via the basic transcription element box by interacting with mSin3A and HDAC-1 co-repressors and competing with Sp1. J Biol Chem. PMID 11477107
- Li X et al. (2004) Connexin47, connexin29 and connexin32 co-expression in oligodendrocytes and Cx47 association with zonula occludens-1 (ZO-1) in mouse brain. Neuroscience. PMID 15183511
- D'Atri F et al. (2002) Evidence for a functional interaction between cingulin and ZO-1 in cultured cells. J Biol Chem. PMID 12023291
- Doyle JM et al. (2010) MAGE-RING protein complexes comprise a family of E3 ubiquitin ligases. Mol Cell. PMID 20864041
- Lee DS et al. (2000) Regulation of X11L-dependent amyloid precursor protein metabolism by XB51, a novel X11L-binding protein. J Biol Chem. PMID 10833507
- Chen J et al. (2008) Domain-swapped dimerization of ZO-1 PDZ2 generates specific and regulatory connexin43-binding sites. EMBO J. PMID 18636092
- Arvaniti M et al. (2016) Functional interaction between Lypd6 and nicotinic acetylcholine receptors. J Neurochem. PMID 27344019
- Cohen CJ et al. (2001) The coxsackievirus and adenovirus receptor is a transmembrane component of the tight junction. Proc Natl Acad Sci U S A. PMID 11734628
- Nielsen PA et al. (2002) Molecular cloning, functional expression, and tissue distribution of a novel human gap junction-forming protein, connexin-31.9. Interaction with zona occludens protein-1. J Biol Chem. PMID 12154091
- Lambert S et al. (2011) Transient receptor potential melastatin 1 (TRPM1) is an ion-conducting plasma membrane channel inhibited by zinc ions. J Biol Chem. PMID 21278253
- Furuse M et al. (1994) Direct association of occludin with ZO-1 and its possible involvement in the localization of occludin at tight junctions. J Cell Biol. PMID 7798316
- Belgrano A et al. (2011) Multi-tasking role of the mechanosensing protein Ankrd2 in the signaling network of striated muscle. PLoS One. PMID 22016770